Organism: Mustela putorius furo. Proteins placed by automatic annotation (unreviewed entries).

Sub-pathway: 7,8-dihydroneopterin triphosphate from GTP
Step 1 of 1: GTP cyclohydrolase I (EC 3.5.4.16). Genes: M1ENM1
  GTP + H2O = 7,8-dihydroneopterin 3'-triphosphate + formate + H(+) [RHEA:17473]

Pathway: 7,8-dihydroneopterin triphosphate biosynthesis (cofactor biosynthesis) in Mustela putorius furo.
